# MAPK signaling pathway - fly - Physeter macrocephalus (sperm whale)
KEGG pathway pcad04013
Organism: Physeter macrocephalus (sperm whale) (Eukaryotes > Animals > Mammals > Artiodactyla)
Derived from the reference map by orthology, which does not show that the pathway is active here.
Class: Environmental Information Processing > Signal transduction

Interactions and regulation (reference wiring, genes placed by orthology)
- Key: -> activation, -| inhibition, => induced expression, =| repressed expression, --- binding, -+- dissociation, ..> indirect effect, -/- lost interaction, ... state change.
- EGFR -> SHC1
- SHC1 -> SOS2/SOS1/102981677 [SOS]
- SOS2/SOS1/102981677 [SOS] -> KRAS
- KRAS -> BRAF
- BRAF --- YWHAQ group (YWHAQ, YWHAB, 102984179 [YWHAB_Q_Z], 102993808 [YWHAB_Q_Z], 112067524 [YWHAB_Q_Z])
- BRAF phosphorylates MAP2K1
- MAP2K1 phosphorylates MAPK1/MAPK3
- MAPK1/MAPK3 -| CIC; TLE6 group (TLE6, TLE4, TLE1, TLE2, TLE7); ETV7/ETV6 (phosphorylation)
- MAPK1/MAPK3 phosphorylates ETS1
- ETS1 => PROX1
- TLE6 group =| NR2E1
- CIC =| NR2E1
- ETV7/ETV6 =| PROX1
- RASA1 -| KRAS
- ROS1 -> 114483947 [GRB2]; PTPN11/102987506 [PTPN11]
- 114483947 [GRB2] -> SOS2/SOS1/102981677 [SOS]
- PTPN11/102987506 [PTPN11] -> 114483947 [GRB2]
- SPRY2 -| 114483947 [GRB2]
- SPRY2 -> RASA3
- RASA3 -| KRAS
- PPP2CB/PPP2CA dephosphorylates KSR2 and BRAF
- KSR2 --- YWHAQ group
- CNKSR2 -> BRAF
- CNKSR2 --- SAMD10/SAMD12
- IPO7/112064548 [IPO7] -> MAPK1/MAPK3
- XPO1 -| ETV7/ETV6
- SIAH1 --- TBL1X/TBL1XR1
- SIAH1 -> UBE2D2 group (UBE2D2, UBE2D3, UBE2D1, 102993329 [UBE2D])
- FRK phosphorylates DOK2
- SRC phosphorylates DOK2
- TEC phosphorylates DOK2
- 102988017 [RREB1] -| JUN
- JUN => BMP4; PFN1 group (PFN1, PFN4, PFN3, PFN2, 112062567 [PFN])
- RAC1/102979195 [RAC1] -> TNIK; MAP3K9
- TNIK phosphorylates MAP3K9 and MAP3K7
- TNIK --- TRAF6
- TRAF6 --- MAP3K7
- MAP3K7 phosphorylates MAP2K7 and MAP2K4
- MAP2K4 phosphorylates MAPK9/MAPK10/MAPK8
- MAPK9/MAPK10/MAPK8 phosphorylates JUN
- MAPK9/MAPK10/MAPK8 -| ETV7/ETV6 (phosphorylation)
- ETV7/ETV6 =| BMP4; PFN1 group
- MAP2K7 phosphorylates MAPK9/MAPK10/MAPK8
- MAP3K9 phosphorylates MAP2K7
- PPM1B -| MAP3K9; MAP3K7 (dephosphorylation)
- STRN3/STRN/STRN4 --- MAPK9/MAPK10/MAPK8; MAP2K7; JUN
- CYLD -> TRAF6
- TAB2 --- TRAF6; MAP3K7
- MAP3K4 phosphorylates MAP2K3
- MAP2K3 phosphorylates MAPK12 group (MAPK12, MAPK11, MAPK14, MAPK13)
- MAPK12 group phosphorylates ATF2/102986837 [ATF2] and MEF2A
- MAPK12 group => TBX2 (indirect effect)
- ATF2/102986837 [ATF2] => DUOX2/DUOX1
- MEF2A => SOD2
- MAP3K5 phosphorylates MAP2K3
- MAP3K7 phosphorylates MAP2K3
- MAP3K9 phosphorylates MAP2K3
- BMP4 -> BMPR1B
- BMPR1B ..> MAPK12 group

Genes
- ETS1 (102976139): protein C-ets-1 [K02678]
- SOS2 (102978925): LOW QUALITY PROTEIN: son of sevenless homolog 2 [K03099]
- 102981677: son of sevenless [K03099]
- SOS1 (102991639): son of sevenless homolog 1 isoform X1 [K03099]
- TRAF6 (102993207): TNF receptor-associated factor 6 isoform X2 [K03175; EC 2.3.2.27]
- ETV7 (102991121): LOW QUALITY PROTEIN: transcription factor ETV7 [K03211]
- ETV6 (102994637): transcription factor ETV6 isoform X1 [K03211]
- RASA1 (102991867): ras GTPase-activating protein 1 isoform X1 [K04352]
- EGFR (102975467): epidermal growth factor receptor isoform X1 [K04361; EC 2.7.10.1]
- 114483947: growth factor receptor-bound protein 2 [K04364]
- BRAF (102986916): serine/threonine-protein kinase B-raf isoform X3 [K04365; EC 2.7.11.1]
- MAP2K1 (102992191): dual specificity mitogen-activated protein kinase kinase 1 [K04368; EC 2.7.12.2]
- MAPK1 (102984305): mitogen-activated protein kinase 1 [K04371; EC 2.7.11.24]
- MAPK3 (102989074): mitogen-activated protein kinase 3 [K04371; EC 2.7.11.24]
- PPP2CB (102974912): serine/threonine-protein phosphatase 2A catalytic subunit beta isoform [K04382; EC 3.1.3.16]
- PPP2CA (102993796): serine/threonine-protein phosphatase 2A catalytic subunit alpha isoform [K04382; EC 3.1.3.16]
- 102979195: rho-related BTB domain-containing protein 2 [K04392]
- RAC1 (102990276): ras-related C3 botulinum toxin substrate 1 isoform X2 [K04392]
- TAB2 (102996495): TGF-beta-activated kinase 1 and MAP3K7-binding protein 2 isoform X1 [K04404]
- MAP3K9 (102991211): mitogen-activated protein kinase kinase kinase 9 isoform X2 [K04417; EC 2.7.11.25]
- MAP3K5 (102976909): mitogen-activated protein kinase kinase kinase 5 isoform X1 [K04426; EC 2.7.11.25]
- MAP3K7 (102995727): mitogen-activated protein kinase kinase kinase 7 isoform X1 [K04427; EC 2.7.11.25]
- MAP3K4 (102977794): mitogen-activated protein kinase kinase kinase 4 isoform X2 [K04428; EC 2.7.11.25]
- MAP2K4 (102993818): dual specificity mitogen-activated protein kinase kinase 4 isoform X1 [K04430; EC 2.7.12.2]
- MAP2K7 (102991774): dual specificity mitogen-activated protein kinase kinase 7 isoform X3 [K04431; EC 2.7.12.2]
- MAP2K3 (102978047): dual specificity mitogen-activated protein kinase kinase 3 isoform X3 [K04432; EC 2.7.12.2]
- MAPK9 (102977417): mitogen-activated protein kinase 9 isoform X1 [K04440; EC 2.7.11.24]
- MAPK10 (102984741): mitogen-activated protein kinase 10 [K04440; EC 2.7.11.24]
- MAPK8 (102996353): mitogen-activated protein kinase 8 isoform X3 [K04440; EC 2.7.11.24]
- MAPK12 (102977531): mitogen-activated protein kinase 12 isoform X3 [K04441; EC 2.7.11.24]
- MAPK11 (102977994): mitogen-activated protein kinase 11 isoform X1 [K04441; EC 2.7.11.24]
- MAPK14 (102989111): mitogen-activated protein kinase 14 isoform X1 [K04441; EC 2.7.11.24]
- MAPK13 (102990302): mitogen-activated protein kinase 13 isoform X3 [K04441; EC 2.7.11.24]
- JUN (102975458): transcription factor Jun [K04448]
- ATF2 (102974369): LOW QUALITY PROTEIN: cyclic AMP-dependent transcription factor ATF-2 [K04450]
- 102986837: LOW QUALITY PROTEIN: cyclic AMP-dependent transcription factor ATF-2-like [K04450]
- PPM1B (102989745): protein phosphatase 1B isoform X1 [K04461; EC 3.1.3.16]
- TLE6 (102973801): transducin-like enhancer protein 6 [K04497]
- TLE4 (102978198): transducin-like enhancer protein 4 isoform X1 [K04497]
- TLE1 (102979815): transducin-like enhancer protein 1 isoform X4 [K04497]
- TLE2 (102996338): transducin-like enhancer protein 2 isoform X2 [K04497]
- TLE7 (114485330): transducin-like enhancer protein 7 [K04497]
- SIAH1 (102995617): E3 ubiquitin-protein ligase SIAH1 isoform X1 [K04506; EC 2.3.2.27]
- TBL1X (102975518): F-box-like/WD repeat-containing protein TBL1X [K04508]
- TBL1XR1 (102990148): F-box-like/WD repeat-containing protein TBL1XR1 isoform X1 [K04508]
- SOD2 (102981093): superoxide dismutase [Mn], mitochondrial isoform X1 [K04564; EC 1.15.1.1]
- BMP4 (102981535): bone morphogenetic protein 4 isoform X1 [K04662]
- ROS1 (102977486): proto-oncogene tyrosine-protein kinase ROS [K05088; EC 2.7.10.1]
- SRC (102983882): proto-oncogene tyrosine-protein kinase Src isoform X1 [K05704; EC 2.7.10.2]
- PFN1 (102982603): profilin-1 [K05759]
- PFN4 (102984411): profilin-4 isoform X1 [K05759]
- PFN3 (102987742): profilin-3 [K05759]
- PFN2 (102991887): profilin-2 isoform X2 [K05759]
- 112062567: profilin-2-like [K05759]
- SHC1 (102991486): SHC-transforming protein 1 isoform X1 [K06279]
- UBE2D2 (102980323): ubiquitin-conjugating enzyme E2 D2 isoform X2 [K06689; EC 2.3.2.23]
- UBE2D3 (102983945): ubiquitin-conjugating enzyme E2 D3 isoform X1 [K06689; EC 2.3.2.23]
- 102993329: LOW QUALITY PROTEIN: ubiquitin-conjugating enzyme E2 D4 [K06689; EC 2.3.2.23]
- UBE2D1 (102996730): LOW QUALITY PROTEIN: ubiquitin-conjugating enzyme E2 D1 [K06689; EC 2.3.2.23]
- PTPN11 (102979922): tyrosine-protein phosphatase non-receptor type 11 isoform X1 [K07293; EC 3.1.3.48]
- 102987506: tyrosine-protein phosphatase non-receptor type 11-like isoform X1 [K07293; EC 3.1.3.48]
- TEC (102976396): tyrosine-protein kinase Tec isoform X4 [K07364; EC 2.7.10.2]
- KRAS (102977125): GTPase KRas isoform X1 [K07827]
- NR2E1 (102984797): nuclear receptor subfamily 2 group E member 1 [K08545]
- CYLD (102991203): ubiquitin carboxyl-terminal hydrolase CYLD isoform X1 [K08601; EC 3.4.19.12]
- TNIK (102984804): TRAF2 and NCK-interacting protein kinase isoform X1 [K08840; EC 2.7.11.1]
- FRK (102990651): tyrosine-protein kinase FRK [K08892; EC 2.7.10.2]
- MEF2A (102985216): myocyte-specific enhancer factor 2A isoform X1 [K09260]
- TBX2 (102981473): T-box transcription factor TBX2 [K10176]
- RASA3 (102979451): ras GTPase-activating protein 3 isoform X1 [K12380]
- DUOX2 (102980878): dual oxidase 2 isoform X2 [K13411; EC 1.6.3.1, 1.11.1.-]
- DUOX1 (102993288): LOW QUALITY PROTEIN: dual oxidase 1 [K13411; EC 1.6.3.1, 1.11.1.-]
- BMPR1B (102983663): bone morphogenetic protein receptor type-1B isoform X2 [K13578; EC 2.7.11.30]
- XPO1 (102982682): exportin-1 [K14290]
- YWHAQ (102977339): LOW QUALITY PROTEIN: 14-3-3 protein theta [K16197]
- 102984179: 14-3-3 protein beta/alpha-like [K16197]
- YWHAB (102984255): LOW QUALITY PROTEIN: 14-3-3 protein beta/alpha [K16197]
- 102993808: LOW QUALITY PROTEIN: 14-3-3 protein zeta/delta-like [K16197]
- 112067524: LOW QUALITY PROTEIN: 14-3-3 protein beta/alpha-like [K16197]
- SPRY2 (102989429): protein sprouty homolog 2 [K17383]
- CNKSR2 (102983434): connector enhancer of kinase suppressor of Ras 2 [K17536]
- STRN3 (102974531): striatin 1/3/4 [K17608]
- STRN (102981696): striatin 1/3/4 [K17608]
- STRN4 (102989514): striatin 1/3/4 [K17608]
- KSR2 (102979685): kinase suppressor of Ras 2 [K18529; EC 2.7.11.1]
- 102988017: ras-responsive element-binding protein 1 [K20210]
- PROX1 (102994849): prospero homeobox protein 1 [K20211]
- IPO7 (102981328): importin-7 [K20223]
- 112064548: LOW QUALITY PROTEIN: importin-7-like [K20223]
- CIC (102992528): protein capicua homolog isoform X4 [K20225]
- DOK2 (102991561): docking protein 2 [K20234]
- SAMD10 (102978828): sterile alpha motif domain-containing protein 10/12 [K28209]
- SAMD12 (102992499): sterile alpha motif domain-containing protein 10/12 [K28209]
